Cryptococcus neoformans var. grubii H99 (sysyboom/iCNG99): Arginine biosynthesis
Organism: Cryptococcus neoformans
27 reactions and 24 genes.

1. Carbon-dioxide:ammonia ligase (ADP-forming,carbamate-phosphorylating), EC 6.3.4.16
   H2O + CO2 + 2 ATP + Ammonia → Orthophosphate + 3 H+ + Carbamoyl phosphate + 2 ADP  (cytoplasm)
   Genes: CNAG_07373 or CNAG_06112

2. Carbon-dioxide:ammonia ligase (ADP-forming,carbamate-phosphorylating), EC 6.3.4.16
   H2O + CO2 + 2 ATP + Ammonia → Orthophosphate + 3 H+ + Carbamoyl phosphate + 2 ADP  (mitochondria)
   Genes: CNAG_07373 or CNAG_06112

3. Carbamoyl-phosphate:L-ornithine carbamoyltransferase, EC 2.1.3.3
   L-Ornithine + Carbamoyl phosphate ⇌ Orthophosphate + L-Citrulline + H+  (mitochondria)
   Genes: CNAG_02812
   Note: homology;annotation

4. L-arginine,NADPH:oxygen oxidoreductase (nitric-oxide-forming), EC 1.14.13.39
   4 Oxygen + 3 NADPH + 2 L-Arginine + H+ → 2 Nitric oxide + 3 NADP+ + 2 L-Citrulline + 4 H2O  (endoplasmic reticulum)
   Genes: CNAG_06558 or CNAG_01003

5. L-Aspartate:2-oxoglutarate aminotransferase, EC 2.6.1.1
   L-Aspartate + 2-Oxoglutarate ⇌ Oxaloacetate + L-Glutamate  (mitochondria)
   Genes: CNAG_06088 or CNAG_06026
   Note: homology;annotation

6. L-Alanine:2-oxoglutarate aminotransferase, EC 2.6.1.2
   L-Alanine + 2-Oxoglutarate ⇌ Pyruvate + L-Glutamate  (mitochondria)
   Genes: CNAG_03436
   Note: homology;annotation

7. acetyl-CoA:L-glutamate N-acetyltransferase, EC 2.3.1.1
   L-Glutamate + Acetyl-CoA → N-Acetyl-L-glutamate + 2 H+ + CoA  (mitochondria)
   Genes: CNAG_02826 or CNAG_01238
   Note: homology;annotation;merlin

8. ATP:N-acetyl-L-glutamate 5-phosphotransferase, EC 2.7.2.8
   N-Acetyl-L-glutamate + ATP ⇌ N-Acetyl-L-glutamate 5-phosphate + ADP  (mitochondria)
   Genes: CNAG_05753
   Note: homology;annotation

9. N-acetyl-L-glutamate-5-semialdehyde:NADP+ 5-oxidoreductase (phosphrylating), EC 1.2.1.38
   Orthophosphate + NADP+ + N-Acetyl-L-glutamate 5-semialdehyde ⇌ NADPH + N-Acetyl-L-glutamate 5-phosphate + H+  (mitochondria)
   Genes: CNAG_05753
   Note: homology;annotation

10. N2-Acetyl-L-ornithine:L-glutamate N-acetyltransferase, EC 2.3.1.35
   N-Acetylornithine + L-Glutamate → N-Acetyl-L-glutamate + L-Ornithine  (mitochondria)
   Genes: CNAG_01238
   Note: homology;annotation

11. L-Arginine amidinohydrolase, EC 3.5.3.1
   L-Arginine + H2O ⇌ Urea + L-Ornithine  (mitochondria)
   Genes: CNAG_03542 or CNAG_06272
   Note: homology;annotation

12. N2-Acetyl-L-ornithine:2-oxoglutarate aminotransferase, EC 2.6.1.11
   N-Acetylornithine + 2-Oxoglutarate ⇌ N-Acetyl-L-glutamate 5-semialdehyde + L-Glutamate  (mitochondria)
   Genes: CNAG_00622
   Note: homology;annotation

13. L-glutamine amidohydrolase, EC 1.4.1.13, 1.4.1.14, 1.4.7.1, 2.6.1.85
   L-Glutamine + H2O + H+ → L-Glutamate + Ammonia  (mitochondria)
   Genes: CNAG_00976 or CNAG_07373 or CNAG_06112
   Note: homology;annotation

14. L-glutamate:NAD+ oxidoreductase (deaminating), EC 1.4.1.2, 1.4.1.3, 1.4.1.14
   NAD+ + L-Glutamate + H2O → NADH + H+ + Ammonia + 2-Oxoglutarate  (nucleus)
   Genes: CNAG_00879
   Note: homology;annotation

15. urea-1-carboxylate amidohydrolase, EC 3.5.1.54
   Urea-1-carboxylate + H2O + 3 H+ → 2 CO2 + 2 Ammonia  (cytoplasm)
   Genes: CNAG_07944

16. Urea:carbon-dioxide ligase (ADP-forming), EC 6.3.4.6
   Urea + HCO3- + ATP → Urea-1-carboxylate + Orthophosphate + H+ + ADP  (cytoplasm)
   Genes: CNAG_07944
   Note: homology;annotation

17. L-arginine,NADPH:oxygen oxidoreductase (nitric-oxide-forming), EC 1.14.13.39
   4 Oxygen + 3 NADPH + 2 L-Arginine + H+ → 2 Nitric oxide + 3 NADP+ + 2 L-Citrulline + 4 H2O  (cytoplasm)
   Genes: CNAG_06558 or CNAG_01003

18. L-Citrulline:L-aspartate ligase (AMP-forming), EC 6.3.4.5
   L-Citrulline + L-Aspartate + ATP → N-(L-Arginino)succinate + 2 H+ + Diphosphate + AMP  (cytoplasm)
   Genes: CNAG_00930
   Note: homology;annotation

19. 2-(Nomega-L-arginino)succinate arginine-lyase (fumarate-forming), EC 4.3.2.1
   N-(L-Arginino)succinate ⇌ L-Arginine + Fumarate  (cytoplasm)
   Genes: CNAG_02825
   Note: homology;annotation

20. L-Arginine amidinohydrolase, EC 3.5.3.1
   L-Arginine + H2O ⇌ Urea + L-Ornithine  (cytoplasm)
   Genes: CNAG_03542 or CNAG_06272
   Note: homology;annotation

21. Urea amidohydrolase, EC 3.5.1.5
   Urea + H2O + 2 H+ → CO2 + 2 Ammonia  (cytoplasm)
   Genes: CNAG_05540
   Note: homology;annotation;merlin

22. L-Aspartate:2-oxoglutarate aminotransferase, EC 2.6.1.1
   L-Aspartate + 2-Oxoglutarate ⇌ Oxaloacetate + L-Glutamate  (cytoplasm)
   Genes: CNAG_06088 or CNAG_06026
   Note: homology;annotation

23. L-Alanine:2-oxoglutarate aminotransferase, EC 2.6.1.2
   L-Alanine + 2-Oxoglutarate ⇌ Pyruvate + L-Glutamate  (cytoplasm)
   Genes: CNAG_03436
   Note: homology;annotation

24. L-glutamate:NADP+ oxidoreductase (deaminating), EC 1.4.1.3, 1.4.1.4, 1.4.1.13
   NADP+ + L-Glutamate + H2O ⇌ NADPH + H+ + Ammonia + 2-Oxoglutarate  (cytoplasm)
   Genes: CNAG_01577 or CNAG_04862
   Note: homology;annotation;merlin

25. L-glutamate:NAD+ oxidoreductase (deaminating), EC 1.4.1.2, 1.4.1.3, 1.4.1.14
   NAD+ + L-Glutamate + H2O → NADH + H+ + Ammonia + 2-Oxoglutarate  (cytoplasm)
   Genes: CNAG_00879
   Note: homology;annotation

26. L-Glutamate:ammonia ligase (ADP-forming), EC 6.3.1.2
   L-Glutamate + ATP + Ammonia → Orthophosphate + L-Glutamine + 2 H+ + ADP  (cytoplasm)
   Genes: CNAG_00457 or CNAG_00710
   Note: homology;annotation;merlin

27. L-glutamine amidohydrolase, EC 1.4.1.13, 1.4.1.14, 1.4.7.1, 2.6.1.85
   L-Glutamine + H2O + H+ → L-Glutamate + Ammonia  (cytoplasm)
   Genes: CNAG_00976 or CNAG_07373 or CNAG_06112
   Note: homology;annotation